Organism: Setaria italica
Source: MapMan bin assignment (PLAZA 5.0)

Protein (1):
Seita.1G013300

Protein (1):
Seita.J005400

MapMan bin: Photosynthesis > photophosphorylation > linear electron flow > ferredoxin-NADP reductase (FNR) activity > FNR membrane-tethering
Identifier: 1.1.5.2.2
Parent bin: Photosynthesis > photophosphorylation > linear electron flow > ferredoxin-NADP reductase (FNR) activity
Child terms with annotated genes: Photosynthesis > photophosphorylation > linear electron flow > ferredoxin-NADP reductase (FNR) activity > FNR membrane-tethering > FNR-recruitment protein (TROL) (1); Photosynthesis > photophosphorylation > linear electron flow > ferredoxin-NADP reductase (FNR) activity > FNR membrane-tethering > FNR-interacting protein (TIC62) (1)
